Protein lipoylation via endogenous pathway in Colwellia chukchiensis

Class: Protein modification. Proteins placed by automatic annotation (unreviewed entries).

Sub-pathway: protein N(6)-(lipoyl)lysine from octanoyl-[acyl-carrier-protein]
Step 1 of 2: lipoyl(octanoyl) transferase (EC 2.3.1.181). Genes: lipB (SAMN05216262_101386, A0A1H7H6H9)
  octanoyl-[ACP] + L-lysyl-[protein] = N(6)-octanoyl-L-lysyl-[protein] + holo-[ACP] + H(+) [RHEA:17665]
Step 2 of 2: lipoyl synthase (EC 2.8.1.8). Genes: lipA (SAMN05216262_101387, A0A1H7H6L4)
  [[Fe-S] cluster scaffold protein carrying a second [4Fe-4S](2+) cluster] + N(6)-octanoyl-L-lysyl-[protein] + 2 oxidized [2Fe-2S]-[ferredoxin] + 2 S-adenosyl-L-methionine + 4 H(+) = [[Fe-S] cluster scaffold protein] + N(6)-[(R)-dihydrolipoyl]-L-lysyl-[protein] + 4 Fe(3+) + 2 hydrogen sulfide + 2 5'-deoxyadenosine + 2 L-methionine + 2 reduced [2Fe-2S]-[ferredoxin] [RHEA:16585]
